Organism: Alteribacillus persepolensis. Proteins placed by automatic annotation (unreviewed entries).

Sub-pathway: AMP from ADP
Step 1 of 1: adenylate kinase (EC 2.7.4.3). Genes: adk (SAMN05192534_12060, A0A1G8HLU1)
  AMP + ATP = 2 ADP [RHEA:12973]

Sub-pathway: AMP from adenine
Step 1 of 1: adenine phosphoribosyltransferase (EC 2.4.2.7). Genes: apt (SAMN05192534_107101, A0A1G8DJ60)
  AMP + diphosphate = 5-phospho-alpha-D-ribose 1-diphosphate + adenine [RHEA:16609]

Pathway: AMP biosynthesis via salvage pathway (purine metabolism) in Alteribacillus persepolensis.
